Morganella morganii subsp. morganii ATCC 25830

Carbohydrate-active enzymes of this genome, by CAZy family (locus or protein name [GenBank protein]).
Taxonomy ID: 180434
Lineage: cellular organisms; Bacteria; Pseudomonadati; Pseudomonadota; Gammaproteobacteria; Enterobacterales; Morganellaceae; Morganella; Morganella morganii
Glycoside Hydrolases (GH) in 20 proteins; GlycosylTransferases (GT) in 31 proteins; Carbohydrate Esterases (CE) in 3 proteins; Auxiliary Activitys (AA) in 1 proteins; Carbohydrate-Binding Modules (CBM) in 3 proteins

GH2 (1): EO986_05640 [QCY20568.1]
GH3 (2): EO986_16915 [QCY22618.1]; EO986_06710 [QCY20750.1]
GH23 (4): EO986_16660 [QCY22574.1]; EO986_12285 (MltF) [QCY21770.1]; EO986_08345 [QCY21053.1]; EO986_14585 (MltC) [QCY22190.1]
GH23+CBM50+CBM50 (1): EO986_14945 [QCY22255.1]
GH24 (6): EO986_11295 [QCY21588.1]; EO986_06930 [QCY20789.1]; EO986_07270 [QCY20847.1]; EO986_04435 [QCY20344.1]; EO986_11035 [QCY21544.1]; EO986_06320 [QCY20677.1]
GH32 (1): EO986_03045 (fragment) [QCY20084.1]
GH73 (1): EO986_11750 (FlgJ) [QCY23050.1]
GH102 (1): EO986_16220 [QCY22491.1]
GH103 (1): EO986_10100 [QCY21374.1]
GHnc (2): EO986_02620 [QCY20008.1]; EO986_06675 (MltG) [QCY20743.1]
GT2 (6): EO986_18425 [QCY22886.1]; EO986_18405 [QCY22882.1]; EO986_08205 [QCY21025.1]; EO986_17090 [QCY22645.1]; EO986_11565 [QCY21636.1]; EO986_08410 [QCY21064.1]
GT4 (3): EO986_10975 [QCY21535.1]; EO986_18385 [QCY22878.1]; EO986_18390 [QCY22879.1]
GT9 (3): EO986_18370 (RfaF) [QCY22875.1]; EO986_18395 (RfaQ) [QCY22880.1]; EO986_18375 (RfaC) [QCY22876.1]
GT19 (1): EO986_16055 [QCY22462.1]
GT25 (1): EO986_03610 (fragment) [QCY20189.1]
GT26 (2): EO986_18305 (fragment) [QCY22863.1]; EO986_01385 [QCY19783.1]
GT28 (1): EO986_05195 (MurG) [QCY20486.1]
GT30 (1): EO986_18400 [QCY22881.1]
GT51 (5): EO986_00450 [QCY19618.1]; EO986_03705 (PbpC) [QCY20208.1]; EO986_15095 [QCY22283.1]; EO986_12145 [QCY21743.1]; EO986_03565 [QCY20182.1]
GT56 (1): EO986_01375 [QCY19781.1]
GT83 (2): EO986_08425 [QCY21067.1]; EO986_08440 [QCY21070.1]
GT101 (1): EO986_18535 (fragment) [QCY22905.1]
GT119 (2): EO986_14040 (RodA) [QCY22093.1]; EO986_05190 (FtsW) [QCY20485.1]
GT120 (1): EO986_01380 [QCY19782.1]
GT121 (1): EO986_18420 [QCY22885.1]
CE9 (2): EO986_13875 [QCY22067.1]; EO986_04745 (NagA) [QCY20398.1]
CE11 (1): EO986_05225 [QCY20492.1]
AA10 (1): EO986_00170 [QCY19576.1]
CBM50 (2): EO986_10255 (MepM) [QCY23032.1]; EO986_15895 (NlpD) [QCY22438.1]